Toluene degradation - Streptomyces globosus
KEGG pathway sgz00623
Organism: Streptomyces globosus (Prokaryotes > Bacteria > Actinomycetota > Streptomyces)
The steps and any description are KEGG's general ones. This genome's genes are matched to them by orthology.
Class: Metabolism > Xenobiotics biodegradation and metabolism

Reactions:
Benzaldehyde => Benzoate. Benzaldehyde + NAD+ + H2O <=> Benzoate + NADH + H+ (R01419, EC 1.2.1.28). Catalysed by benzaldehyde dehydrogenase (NAD): C0216_12645.
3-Hydroxybenzaldehyde => 3-Hydroxybenzoate. 3-Hydroxybenzaldehyde + NAD+ + H2O <=> 3-Hydroxybenzoate + NADH + H+ (R07667, EC 1.2.1.28). Catalysed by benzaldehyde dehydrogenase (NAD): C0216_12645.
4-Hydroxybenzaldehyde => 4-Hydroxybenzoate. 4-Hydroxybenzaldehyde + NAD+ + H2O <=> 4-Hydroxybenzoate + NADH + H+ (R01293, EC 1.2.1.28). Catalysed by benzaldehyde dehydrogenase (NAD): C0216_12645.

Compounds on the reference map, across all species:
Succinyl-CoA; 4-Hydroxybenzoate; Benzoate; 3,4-Dihydroxybenzoate; Benzaldehyde; Benzoyl-CoA; Benzyl alcohol; 3-Hydroxybenzoate; 4-Hydroxybenzaldehyde; Toluene; 3-Cresol; 4-Cresol; o-Cresol; 4-Sulfobenzoate; 2,3-Dihydroxytoluene; 3-Hydroxybenzaldehyde; 3-Hydroxybenzyl alcohol; 3-Methyl-cis,cis-hexadienedioate; 3-Methylmuconolactone; 4-Methylmuconolactone; Toluene-cis-dihydrodiol; Toluene-4-sulfonate; 4-Sulfobenzyl alcohol; 4-Sulfobenzaldehyde; 4-Methylcatechol; Benzylsuccinate; Benzylsuccinyl-CoA; E-Phenylitaconyl-CoA; (2S)-[(R)-Hydroxy(phenyl)methyl]succinyl-CoA; (S)-2-Benzoylsuccinyl-CoA; 2,4-Dimethylphenol; 2,4-Dichlorotoluene; 4,6-Dichloro-3-methyl-cis-1,2-dihydroxycyclohexa-3,5-diene; 4,6-Dichloro-3-methylcatechol; 3,5-Dichloro-2-methylmuconate; 2-Chloro-5-methyl-cis-dienelactone; 2-Chloro-5-methylmaleylacetate; 5-Methylmaleylacetate; 2-Methyl-3-oxoadipate; 3,5-Dichloro-2-methylmuconolactone; 3-Chloro-2-methyldienelactone; 3-Chloro-2-methylmaleylacetate; 4-Methyl-3-oxoadipate-enol-lactone; 4-Methyl-3-oxoadipate; 4-Hydroxy-3-methylbenzaldehyde; 4-Hydroxy-3-methylbenzoate; 4-Hydroxyisophthalate

Related pathways:
Benzoate degradation; Xylene degradation
